Murein Recycling in Polaribacter irgensii 23 P
Subsystem of EMBL GEMs Polaribacter irgensii 23 P, a genome-scale metabolic model of Polaribacter irgensii 23 P. It holds 18 reactions and 11 genes.
The model file names no subsystems; reactions are grouped by the subsystem or pathway that their identifiers have in BiGG, VMH, KEGG or MetaCyc, so a group may be only a fragment of its pathway.

reaction | equation | compartment | EC | gene rule | PMID
D-alanine-D-alanine dipeptidase | D-Alanyl-D-alanine + H2O → 2 D-Alanine | cytosol | 3.4.13.22 | WP_004570043.1 | -
L-alanyl-gamma-L-glutamate peptidase | L-alanine-L-glutamate + H2O → L-Alanine + L-Glutamate | cytosol | 3.4.13.18 | WP_004570145.1 | -
Murein D,D-endopeptidase (murein4px4p) (periplasm) | H2O + Two disacharide linked murein units, tetrapeptide corsslinked tetrapeptide (A2pm->D-ala) (middle of chain) → Two linked disacharide tetrapeptide murein units (uncrosslinked, middle of chain) | periplasm | - | - | -
Murein lytic transglycosylase (murein4p4p) (periplasm) | Two linked disacharide tetrapeptide murein units (uncrosslinked, middle of chain) → 2 N-Acetyl-D-glucosamine(anhydrous)N-Acetylmuramyl-tetrapeptide | periplasm | - | WP_004569628.1 | -
N-Acetyl-D-glucosamine(anhydrous)N-Acetylmuramyl-tetrapeptide amidase (periplasm) | N-Acetyl-D-glucosamine(anhydrous)N-Acetylmuramyl-tetrapeptide + H2O → L-alanine-D-glutamate-meso-2,6-diaminoheptanedioate-D-alanine + N-Acetyl-D-glucosamine(anhydrous)N-Acetylmuramic acid | periplasm | - | WP_004568686.1 | -
Tetrapeptide (LalaDgluMdapDala) transport via ABC system (periplasm) | ATP [cytosol] + H2O [cytosol] + L-alanine-D-glutamate-meso-2,6-diaminoheptanedioate-D-alanine [periplasm] → L-alanine-D-glutamate-meso-2,6-diaminoheptanedioate-D-alanine [cytosol] + ADP [cytosol] + H+ [cytosol] + Phosphate [cytosol] | several | - | - | -
UDP-N-acetylmuramate:L-alanyl-gamma-D-glutamyl-meso-diaminopimelate-D-alanine ligase | L-alanine-D-glutamate-meso-2,6-diaminoheptanedioate-D-alanine + ATP + UDP-N-acetylmuramate → ADP + H+ + Phosphate + UDP-N-acetylmuramoyl-L-alanyl-D-gamma-glutamyl-meso-2,6-diaminopimelate-D-alanine | cytosol | - | WP_004568779.1 | -
UDP-N-acetylmuramoyl-L-alanyl-D-gamma-glutamyl-meso-2,6-diaminopimelate-D-alanine L,D-carboxypeptidase | H2O + UDP-N-acetylmuramoyl-L-alanyl-D-gamma-glutamyl-meso-2,6-diaminopimelate-D-alanine → D-Alanine + UDP-N-acetylmuramoyl-L-alanyl-D-gamma-glutamyl-meso-2,6-diaminopimelate | cytosol | - | WP_004569233.1 | -
Murein L,D-endopeptidase (murein3px3p) (periplasm) | H2O + Two disacharide linked murein units, tripeptide crosslinked tripeptide (A2pm->A2pm) (middle of chain) → Two linked disacharide tripeptide murein units (uncrosslinked, middle of chain) | periplasm | - | WP_004568846.1 or WP_004569488.1 or WP_004569800.1 or WP_004571017.1 | -
Murein lytic transglycosylase (murein3p3p) (periplasm) | Two linked disacharide tripeptide murein units (uncrosslinked, middle of chain) → 2 N-Acetyl-D-glucosamine(anhydrous)N-Acetylmuramyl-tripeptide | periplasm | - | WP_004569628.1 | -
N-Acetyl-D-glucosamine(anhydrous)N-Acetylmuramyl-tripeptide amidase (periplasm) | N-Acetyl-D-glucosamine(anhydrous)N-Acetylmuramyl-tripeptide + H2O → L-alanine-D-glutamate-meso-2,6-diaminoheptanedioate + N-Acetyl-D-glucosamine(anhydrous)N-Acetylmuramic acid | periplasm | - | WP_004568686.1 | -
Tripeptide (LalaDgluMdap) transport via ABC system (periplasm) | ATP [cytosol] + H2O [cytosol] + L-alanine-D-glutamate-meso-2,6-diaminoheptanedioate [periplasm] → L-alanine-D-glutamate-meso-2,6-diaminoheptanedioate [cytosol] + ADP [cytosol] + H+ [cytosol] + Phosphate [cytosol] | several | - | - | -
UDP-N-acetylmuramate:L-alanyl-gamma-D-glutamyl-meso-diaminopimelate ligase | L-alanine-D-glutamate-meso-2,6-diaminoheptanedioate + ATP + UDP-N-acetylmuramate → ADP + H+ + Phosphate + UDP-N-acetylmuramoyl-L-alanyl-D-gamma-glutamyl-meso-2,6-diaminopimelate | cytosol | - | WP_004568779.1 | -
GlcNAc-anhMurNAc tripeptide transport in via proton symport (periplasm) | N-Acetyl-D-glucosamine(anhydrous)N-Acetylmuramyl-tripeptide [periplasm] + H+ [periplasm] → N-Acetyl-D-glucosamine(anhydrous)N-Acetylmuramyl-tripeptide [cytosol] + H+ [cytosol] | several | - | - | -
N-Acetyl-D-glucosamine(anhydrous)N-Acetylmuramyl-tripeptide amidase | N-Acetyl-D-glucosamine(anhydrous)N-Acetylmuramyl-tripeptide + H2O → L-alanine-D-glutamate-meso-2,6-diaminoheptanedioate + N-Acetyl-D-glucosamine(anhydrous)N-Acetylmuramic acid | cytosol | - | WP_004568686.1 | -
N-Acetyl-D-glucosamine(anhydrous)N-Acetylmuramyl beta -1,4-N-acetylglucosaminidase | N-Acetyl-D-glucosamine(anhydrous)N-Acetylmuramic acid + H2O → N-Acetyl-D-glucosamine + 1,6-anhydrous-N-Acetylmuramate | cytosol | - | - | -
N-acetylglucosamine kinase | N-Acetyl-D-glucosamine + ATP → N-Acetyl-D-glucosamine 6-phosphate + ADP + H+ | cytosol | 2.7.1.59 | - | -
1,6-anhydrous-N-Acetylmuramate kinase | 1,6-anhydrous-N-Acetylmuramate + ATP + H2O → N-acetylmuramate 6-phosphate + ADP + H+ | cytosol | - | WP_004569902.1 | -